L-histidine biosynthesis in Solemya velum gill symbiont

Class: Amino-acid biosynthesis. Proteins placed by automatic annotation (unreviewed entries).

Sub-pathway: L-histidine from 5-phospho-alpha-D-ribose 1-diphosphate
Step 1 of 9: ATP phosphoribosyltransferase (EC 2.4.2.17). Genes: hisG (JV46_17730, A0A0B0HGG7)
  1-(5-phospho-beta-D-ribosyl)-ATP + diphosphate = 5-phospho-alpha-D-ribose 1-diphosphate + ATP [RHEA:18473]
Step 2 of 9: phosphoribosyl-ATP diphosphatase (EC 3.6.1.31). Genes: hisE (JV46_18610, A0A0B0HCP4)
  1-(5-phospho-beta-D-ribosyl)-ATP + H2O = 1-(5-phospho-beta-D-ribosyl)-5'-AMP + diphosphate + H(+) [RHEA:22828]
Step 3 of 9: phosphoribosyl-AMP cyclohydrolase (EC 3.5.4.19); phosphoribosyl-ATP diphosphatase (EC 3.6.1.31). Genes: hisI (JV46_14640, A0A0B0HF68)
  1-(5-phospho-beta-D-ribosyl)-5'-AMP + H2O = 1-(5-phospho-beta-D-ribosyl)-5-[(5-phospho-beta-D-ribosylamino)methylideneamino]imidazole-4-carboxamide [RHEA:20049]
  1-(5-phospho-beta-D-ribosyl)-ATP + H2O = 1-(5-phospho-beta-D-ribosyl)-5'-AMP + diphosphate + H(+) [RHEA:22828]
Step 4 of 9: 1-(5-phosphoribosyl)-5-[(5-phosphoribosylamino)methylideneamino]imidazole-4-carboxamide isomerase (EC 5.3.1.16). Genes: hisA (JV46_18590, A0A0B0HDZ0)
  1-(5-phospho-beta-D-ribosyl)-5-[(5-phospho-beta-D-ribosylamino)methylideneamino]imidazole-4-carboxamide = 5-[(5-phospho-1-deoxy-D-ribulos-1-ylimino)methylamino]-1-(5-phospho-beta-D-ribosyl)imidazole-4-carboxamide [RHEA:15469]
Step 5 of 9: imidazole glycerol-phosphate synthase (EC 4.3.2.10). Genes: hisF (JV46_18600, A0A0B0H639)
  5-[(5-phospho-1-deoxy-D-ribulos-1-ylimino)methylamino]-1-(5-phospho-beta-D-ribosyl)imidazole-4-carboxamide + L-glutamine = D-erythro-1-(imidazol-4-yl)glycerol 3-phosphate + 5-amino-1-(5-phospho-beta-D-ribosyl)imidazole-4-carboxamide + L-glutamate + H(+) [RHEA:24793]
Step 5 of 9: imidazole glycerol-phosphate synthase (EC 4.3.2.10); glutaminase (EC 3.5.1.2). Genes: hisH (JV46_18580, A0A0B0H998)
  5-[(5-phospho-1-deoxy-D-ribulos-1-ylimino)methylamino]-1-(5-phospho-beta-D-ribosyl)imidazole-4-carboxamide + L-glutamine = D-erythro-1-(imidazol-4-yl)glycerol 3-phosphate + 5-amino-1-(5-phospho-beta-D-ribosyl)imidazole-4-carboxamide + L-glutamate + H(+) [RHEA:24793]
  L-glutamine + H2O = L-glutamate + NH4(+) [RHEA:15889]
Step 6 of 9: imidazoleglycerol-phosphate dehydratase (EC 4.2.1.19). Genes: hisB (JV46_18570, A0A0B0HCP1)
  D-erythro-1-(imidazol-4-yl)glycerol 3-phosphate = 3-(imidazol-4-yl)-2-oxopropyl phosphate + H2O [RHEA:11040]
Step 7 of 9: histidinol-phosphate transaminase (EC 2.6.1.9). Genes: hisC (JV46_02790, A0A0B0H3F8), hisC (JV46_17750, A0A0B0H8R2)
  L-histidinol phosphate + 2-oxoglutarate = 3-(imidazol-4-yl)-2-oxopropyl phosphate + L-glutamate [RHEA:23744]
Step 9 of 9: histidinol dehydrogenase (EC 1.1.1.23). Genes: hisD (JV46_17740, A0A0B0HD79)
  L-histidinol + 2 NAD(+) + H2O = L-histidine + 2 NADH + 3 H(+) [RHEA:20641]

Not placed at a step:
Other members. Genes: hisZ (JV46_15110, A0A0B0HFB4)
